A KEGG organism pathway
Organism: Gynuella sunshinyii (Prokaryotes > Bacteria > other Gammaproteobacteria > Gynuella)
Projected from a reference pathway through KEGG orthologs, so not all of it need apply to this organism.

## Reaction sequence 1
1. Betaine => N,N-Dimethylglycine. Betaine + NADH + H+ + Oxygen <=> N,N-Dimethylglycine + NAD+ + Formaldehyde + H2O (R13016, EC 1.14.13.251). Catalysed by glycine betaine monooxygenase A: YC6258_01583; glycine betaine monooxygenase B: YC6258_05518.
2. N,N-Dimethylglycine => Sarcosine. N,N-Dimethylglycine + 2 Oxidized ferredoxin + H2O <=> Sarcosine + Formaldehyde + 2 Reduced ferredoxin + 2 H+ (R13028, EC 1.5.7.3). Catalysed by N,N-dimethylglycine/sarcosine dehydrogenase: YC6258_01444; N,N-dimethylglycine/sarcosine dehydrogenase ferredoxin subunit: YC6258_01443; N,N-dimethylglycine/sarcosine catabolism electron transfer flavoprotein subunit alpha: YC6258_01442; N,N-dimethylglycine/sarcosine catabolism electron transfer flavoprotein subunit beta: YC6258_01441.
3. Sarcosine => Glycine. Sarcosine + H2O + Oxygen <=> Glycine + Formaldehyde + Hydrogen peroxide (R00610, EC 1.5.3.1). Catalysed by sarcosine oxidase, subunit alpha: YC6258_01794; sarcosine oxidase, subunit beta: YC6258_01792; sarcosine oxidase, subunit delta: YC6258_01793; sarcosine oxidase, subunit gamma: YC6258_01795. Alternatively: Sarcosine + Tetrahydrofolate + Oxygen <=> Glycine + 5,10-Methylenetetrahydrofolate + Hydrogen peroxide (R12967, EC 1.5.3.24). Catalysed by sarcosine oxidase, subunit alpha: YC6258_01794; sarcosine oxidase, subunit beta: YC6258_01792; sarcosine oxidase, subunit delta: YC6258_01793; sarcosine oxidase, subunit gamma: YC6258_01795. Alternatively: Sarcosine + 2 Oxidized ferredoxin + H2O <=> Glycine + Formaldehyde + 2 Reduced ferredoxin + 2 H+ (R13029, EC 1.5.7.3). Catalysed by N,N-dimethylglycine/sarcosine dehydrogenase: YC6258_01444; N,N-dimethylglycine/sarcosine dehydrogenase ferredoxin subunit: YC6258_01443; N,N-dimethylglycine/sarcosine catabolism electron transfer flavoprotein subunit alpha: YC6258_01442; N,N-dimethylglycine/sarcosine catabolism electron transfer flavoprotein subunit beta: YC6258_01441.
4. Glycine <=> L-Serine. 5,10-Methylenetetrahydrofolate + Glycine + H2O <=> Tetrahydrofolate + L-Serine (R00945, EC 2.1.2.1). Catalysed by glycine hydroxymethyltransferase: YC6258_05257.
5. L-Serine => Pyruvate. L-Serine <=> Pyruvate + Ammonia (R00220, EC 4.3.1.17, 4.3.1.19). Catalysed by L-serine dehydratase: YC6258_01787; threonine dehydratase: YC6258_00517, YC6258_02319.

## Reaction sequence 2
1. L-Aspartate => 4-Phospho-L-aspartate. ATP + L-Aspartate <=> ADP + 4-Phospho-L-aspartate (R00480, EC 2.7.2.4). Catalysed by aspartate kinase: YC6258_02537, YC6258_03086.
2. 4-Phospho-L-aspartate => L-Aspartate 4-semialdehyde. L-Aspartate 4-semialdehyde + Orthophosphate + NADP+ <=> 4-Phospho-L-aspartate + NADPH + H+ (R02291, EC 1.2.1.11). Catalysed by aspartate-semialdehyde dehydrogenase: YC6258_02947.
3. L-Aspartate 4-semialdehyde <=> L-Homoserine. L-Homoserine + NAD+ <=> L-Aspartate 4-semialdehyde + NADH + H+ (R01773, EC 1.1.1.3). Catalysed by homoserine dehydrogenase: YC6258_02443. Alternatively: L-Homoserine + NADP+ <=> L-Aspartate 4-semialdehyde + NADPH + H+ (R01775, EC 1.1.1.3). Catalysed by homoserine dehydrogenase: YC6258_02443.
4. L-Homoserine => O-Phospho-L-homoserine. ATP + L-Homoserine <=> ADP + O-Phospho-L-homoserine (R01771, EC 2.7.1.39). Catalysed by phosphoserine / homoserine phosphotransferase: YC6258_03792; homoserine kinase type II: YC6258_01099.
5. O-Phospho-L-homoserine => L-Threonine. O-Phospho-L-homoserine + H2O <=> L-Threonine + Orthophosphate (R01466, EC 4.2.3.1). Catalysed by threonine synthase: YC6258_02444.

## Reaction sequence 3
1. L-Aspartate => 4-Phospho-L-aspartate. Reaction R00480 (YC6258_02537, YC6258_03086), as in step 1 of reaction sequence 2.
2. 4-Phospho-L-aspartate => L-Aspartate 4-semialdehyde. Reaction R02291 (YC6258_02947), as in step 2 of reaction sequence 2.
3. L-Aspartate 4-semialdehyde => L-2,4-Diaminobutanoate. L-Glutamate + L-Aspartate 4-semialdehyde <=> 2-Oxoglutarate + L-2,4-Diaminobutanoate (R06977, EC 2.6.1.76). Catalysed by diaminobutyrate-2-oxoglutarate transaminase: YC6258_03083, YC6258_03352, YC6258_03435.
4. L-2,4-Diaminobutanoate => N(gamma)-Acetyldiaminobutyrate. L-2,4-Diaminobutanoate + Acetyl-CoA <=> N(gamma)-Acetyldiaminobutyrate + CoA (R06978, EC 2.3.1.178). Catalysed by L-2,4-diaminobutyric acid acetyltransferase: YC6258_03082.
5. N(gamma)-Acetyldiaminobutyrate => Ectoine. N(gamma)-Acetyldiaminobutyrate <=> H2O + Ectoine (R06979, EC 4.2.1.108). Catalysed by L-ectoine synthase: YC6258_03084.

## Reaction sequence 4
1. 3-Phospho-D-glycerate <=> 3-Phosphonooxypyruvate. 3-Phospho-D-glycerate + NAD+ <=> 3-Phosphonooxypyruvate + NADH + H+ (R01513, EC 1.1.1.95). Catalysed by D-3-phosphoglycerate dehydrogenase / 2-oxoglutarate reductase: YC6258_01711, YC6258_01825, YC6258_05324.
2. 3-Phosphonooxypyruvate <=> O-Phospho-L-serine. O-Phospho-L-serine + 2-Oxoglutarate <=> 3-Phosphonooxypyruvate + L-Glutamate (R04173, EC 2.6.1.52). Catalysed by phosphoserine aminotransferase: YC6258_04418.
3. O-Phospho-L-serine => L-Serine. O-Phospho-L-serine + H2O <=> L-Serine + Orthophosphate (R00582, EC 3.1.3.3). Catalysed by phosphoserine phosphatase: YC6258_01028, YC6258_02005; phosphoserine / homoserine phosphotransferase: YC6258_03792.

## Reaction sequence 5
1. Choline => Betaine aldehyde. Choline + Acceptor <=> Betaine aldehyde + Reduced acceptor (R01025, EC 1.1.99.1). Catalysed by choline dehydrogenase: YC6258_01681.
2. Betaine aldehyde => Betaine. Betaine aldehyde + NAD+ + H2O <=> Betaine + NADH + 2 H+ (R02565, EC 1.2.1.8). Catalysed by betaine-aldehyde dehydrogenase: YC6258_01682. Alternatively: Betaine aldehyde + NADP+ + H2O <=> Betaine + NADPH + 2 H+ (R02566, EC 1.2.1.8). Catalysed by betaine-aldehyde dehydrogenase: YC6258_01682.

## Reaction sequence 6
1. Glycine + Lipoylprotein <=> [Protein]-S8-aminomethyldihydrolipoyllysine + CO2 (R03425, EC 1.4.4.2). Catalysed by glycine cleavage system P protein (glycine dehydrogenase): YC6258_04512.
2. [Protein]-S8-aminomethyldihydrolipoyllysine + Tetrahydrofolate <=> Dihydrolipoylprotein + 5,10-Methylenetetrahydrofolate + Ammonia (R04125, EC 2.1.2.10). Catalysed by glycine cleavage system T protein (aminomethyltransferase): YC6258_04510.
3. Dihydrolipoylprotein => Lipoylprotein. Dihydrolipoylprotein + NAD+ <=> Lipoylprotein + NADH + H+ (R03815, EC 1.8.1.4). Catalysed by dihydrolipoyl dehydrogenase: YC6258_03336, YC6258_05375.
4. From the substrate of step 2: Glycine + Tetrahydrofolate => Ammonia + 5,10-Methylenetetrahydrofolate. Glycine + Tetrahydrofolate + NAD+ <=> 5,10-Methylenetetrahydrofolate + Ammonia + CO2 + NADH + H+ (R01221, EC 1.4.1.27). Catalysed by glycine cleavage system P protein (glycine dehydrogenase): YC6258_04512; dihydrolipoyl dehydrogenase: YC6258_03336, YC6258_05375; glycine cleavage system T protein (aminomethyltransferase): YC6258_04510; glycine cleavage system H protein: YC6258_04511.

## Further reactions
- Ectoine => 5-Hydroxyectoine. Ectoine + 2-Oxoglutarate + Oxygen <=> 5-Hydroxyectoine + Succinate + CO2 (R08050, EC 1.14.11.55). Catalysed by ectoine hydroxylase: YC6258_03085.
- L-Threonine <=> Glycine. L-Threonine <=> Glycine + Acetaldehyde (R00751, EC 4.1.2.48). Catalysed by threonine aldolase: YC6258_04973.
- Glycine <=> L-2-Amino-3-oxobutanoic acid. Acetyl-CoA + Glycine <=> CoA + L-2-Amino-3-oxobutanoic acid (R00371, EC 2.3.1.29). Catalysed by glycine C-acetyltransferase: YC6258_00028, YC6258_05043.
- Glycine => Guanidinoacetate. L-Arginine + Glycine <=> L-Ornithine + Guanidinoacetate (R00565, EC 2.1.4.1). Catalysed by glycine amidinotransferase: YC6258_01313.
- Glycine <=> L-Allothreonine. L-Allothreonine <=> Glycine + Acetaldehyde (R06171, EC 4.1.2.48). Catalysed by threonine aldolase: YC6258_04973.
- L-Threonine => 2-Oxobutanoate. L-Threonine <=> 2-Oxobutanoate + Ammonia (R00996, EC 4.3.1.19). Catalysed by threonine dehydratase: YC6258_00517, YC6258_02319.
- L-Threonine => L-2-Amino-3-oxobutanoic acid. L-Threonine + NAD+ <=> L-2-Amino-3-oxobutanoic acid + NADH + H+ (R01465, EC 1.1.1.103). Catalysed by threonine 3-dehydrogenase: YC6258_00029.
- L-Serine => Phosphatidylserine. CDP-diacylglycerol + L-Serine <=> CMP + Phosphatidylserine (R01800, EC 2.7.8.8). Catalysed by CDP-diacylglycerol---serine O-phosphatidyltransferase: YC6258_05151, YC6258_05364.
- L-Serine => L-Tryptophan. L-Serine + Indoleglycerol phosphate <=> L-Tryptophan + D-Glyceraldehyde 3-phosphate + H2O (R02722, EC 4.2.1.20). Catalysed by tryptophan synthase alpha chain: YC6258_02952; tryptophan synthase beta chain: YC6258_02951.
- D-Glycerate <=> Hydroxypyruvate. D-Glycerate + NAD+ <=> Hydroxypyruvate + NADH + H+ (R01388, EC 1.1.1.81). Catalysed by glyoxylate/hydroxypyruvate reductase: YC6258_01361; glyoxylate/hydroxypyruvate reductase: YC6258_04573.
- D-Glycerate <=> Hydroxypyruvate. D-Glycerate + NADP+ <=> Hydroxypyruvate + NADPH + H+ (R01392, EC 1.1.1.79, 1.1.1.81). Catalysed by glyoxylate/hydroxypyruvate reductase: YC6258_01361; glyoxylate/hydroxypyruvate reductase: YC6258_04573.
- D-Glycerate => 3-Phospho-D-glycerate. ATP + D-Glycerate <=> ADP + 3-Phospho-D-glycerate (R01514, EC 2.7.1.31). Catalysed by D-glycerate 3-kinase: YC6258_01851.
- D-Glycerate => 2-Phospho-D-glycerate. D-Glycerate + ATP <=> 2-Phospho-D-glycerate + ADP (R08572, EC 2.7.1.165). Catalysed by glycerate 2-kinase: YC6258_04523.
- 2-Phospho-D-glycerate <=> 3-Phospho-D-glycerate (R01518, EC 5.4.2.12). Catalysed by 2,3-bisphosphoglycerate-independent phosphoglycerate mutase: YC6258_01986.

This pathway is Glycine, serine and threonine metabolism - Gynuella sunshinyii.
KEGG pathway gsn00260
Class: Metabolism > Amino acid metabolism

Serine is derived from 3-phospho-D-glycerate, an intermediate of glycolysis, and glycine is derived from serine. Threonine is an essential amino acid, which animals cannot synthesize. In bacteria and plants, threonine is derived from aspartate.

## Modules complete in this genome
- Serine biosynthesis, glycerate-3P => serine (M00020)
- Ectoine biosynthesis, aspartate => ectoine (M00033)
- Threonine biosynthesis, aspartate => homoserine => threonine (M00018)
- Betaine biosynthesis, choline => betaine (M00555)
- Glycine cleavage system (M00621)
- Betaine degradation, bacteria, betaine => pyruvate (M00975)
